Pathway: Vascular smooth muscle contraction - Molossus molossus (Pallas's mastiff bat)
KEGG pathway mmf04270
Organism: Molossus molossus (Pallas's mastiff bat) (Eukaryotes > Animals > Mammals > Chiroptera)
Projected from a reference pathway through KEGG orthologs, so not all of it need apply to this organism.
Class: Organismal Systems > Circulatory system

The vascular smooth muscle cell (VSMC) is a highly specialized cell whose principal function is contraction. On contraction, VSMCs shorten, thereby decreasing the diameter of a blood vessel to regulate the blood flow and pressure. The principal mechanisms that regulate the contractile state of VSMCs are changes in cytosolic Ca2+ concentration ([Ca2+]c). In response to vasoconstrictor stimuli, Ca2+ is mobilized from intracellular stores and/or the extracellular space to increase [Ca2+]c in VSMCs. The increase in [Ca2+]c, in turn, activates the Ca2+-CaM-MLCK pathway and stimulates MLC20 phosphorylation, leading to myosin-actin interactions and, hence, the development of contractile force. The sensitivity of contractile myofilaments or MLC20 phosphorylation to Ca2+ can be secondarily modulated by other signaling pathways. During receptor stimulation, the contractile force is greatly enhanced by the inhibition of myosin phosphatase. Rho/Rho kinase, PKC, and arachidonic acid have been proposed to play a pivotal role in this enhancement. The signaling events that mediate relaxation include the removal of a contractile agonist (passive relaxation) and activation of cyclic nucleotide-dependent signaling pathways in the continued presence of a contractile agonist (active relaxation). Active relaxation occurs through the inhibition of both Ca2+ mobilization and myofilament Ca2+ sensitivity in VSMCs.

Interactions and regulation (reference wiring, genes placed by orthology):
* Key: -> activation, -| inhibition, => induced expression, =| repressed expression, --- binding, -+- dissociation, ..> indirect effect, -/- lost interaction, ... state change.
* Calcium cation -> CALML4 group (CALML4, CALM1, CALML6, CALM2, CALM3, 118640095 [CALM], 118619605 [CALM], 118627560 [CALM], 118628169 [CALM], 118636313 [CALM], 118631897 [CALM])
* CALML4 group -> MYLK group (MYLK, MYLK2, MYLK4, MYLK3)
* MYLK group -> MYL6B group (MYL6B, MYL6, MYL9, 118631727 [MYL6]) (phosphorylation)
* AGT -> AGTR1
* AGTR1 -> GNAQ/GNA11; GNA12/GNA13
* GNAQ/GNA11 -> PLA2G1B group (PLA2G1B, PLA2G3, PLA2G2F, PLA2G2C, PLA2G2D, PLA2G12B, PLA2G12A, PLA2G4D, PLA2G4E, PLA2G4B, PLA2G4F, PLA2G4A, PLA2G6, 118626499 [PLA2G], 118626618 [PLA2G], 118642127 [PLA2G]); PLCB1 group (PLCB1, PLCB4, PLCB3, PLCB2)
* PLA2G1B group -> Arachidonate
* PLCB1 group -> D-myo-Inositol 1,4,5-trisphosphate; Diacylglycerol
* D-myo-Inositol 1,4,5-trisphosphate -> ITPR1/ITPR2/ITPR3
* Diacylglycerol -> PRKCA group (PRKCA, PRKCB, PRKCG, PRKCD, PRKCE, PRKCH, PRKCQ)
* PRKCA group -> ARAF/BRAF/RAF1
* ARAF/BRAF/RAF1 -> MAP2K1/MAP2K2 (phosphorylation)
* MAP2K1/MAP2K2 -> MAPK1/MAPK3 (phosphorylation)
* MAPK1/MAPK3 -> CALD1 (phosphorylation)
* GNA12/GNA13 -> AVPR1A/AVPR1B; ARHGEF12/ARHGEF1/ARHGEF11
* AVPR1A/AVPR1B -> GNAQ/GNA11
* ARHGEF12/ARHGEF1/ARHGEF11 -> RHOA
* RHOA -> ROCK1/ROCK2
* ROCK1/ROCK2 -| PPP1CA group (PPP1CA, PPP1CB, PPP1CC, PPP1R12A, PPP1R12B, PPP1R12C)
* PPP1CA group -| MYL6B group (dephosphorylation)
* L-Noradrenaline -> ADRA1A/ADRA1B/ADRA1D
* ADRA1A/ADRA1B/ADRA1D -> GNAQ/GNA11; GNA12/GNA13
* 20-HETE -| KCNU1 group (KCNU1, KCNMB1, KCNMB2, KCNMB3, KCNMB4)
* the complex of MYL6B group + MYH11 group (MYH11, MYH10, MYH9, MYH14) --- ACTA2/ACTG2
* EDN1/EDN2/EDN3 -> EDNRA
* EDNRA -> GNAQ/GNA11; GNA12/GNA13
* AVP -> AVPR1A/AVPR1B
* Adenosine -> ADORA2A/ADORA2B
* ADORA2A/ADORA2B -> GNAS/118618304 [GNAS]
* GNAS/118618304 [GNAS] -> ADCY1 group (ADCY1, ADCY2, ADCY3, ADCY4, ADCY5, ADCY6, ADCY7, ADCY8, ADCY9)
* ADCY1 group -> 3',5'-Cyclic AMP
* 3',5'-Cyclic AMP -> PRKACB/PRKACA
* PRKACB/PRKACA -> KCNU1 group
* PRKACB/PRKACA -| MYLK group; ITPR1/ITPR2/ITPR3
* PPP1R14A -| PPP1CA group
* 118627509 [CALC]/118628627 [CALC]/118628898 [CALC] -> CALCRL group (CALCRL, RAMP1, RAMP2, 118633541 [RAMP2])
* CALCRL group -> GNAS/118618304 [GNAS]
* ADM/ADM2 -> CALCRL group
* Prostaglandin I2 -> PTGIR
* PTGIR -> GNAS/118618304 [GNAS]
* 14,15-EET/11,12-EET/8,9-EET -> KCNU1 group
* the complex of MYH11 group + MYL6B group -+- ACTA2/ACTG2
* NPPA -> NPR1
* NPR1 -> 3',5'-Cyclic GMP
* 3',5'-Cyclic GMP -> PRKG1
* PRKG1 -> KCNU1 group; PPP1CA group
* PRKG1 -> IRAG1 (phosphorylation)
* IRAG1 -| ITPR1/ITPR2/ITPR3
* NPPC -> NPR2
* Nitric oxide -> GUCY1A2 group (GUCY1A2, GUCY1A1, GUCY1B1, 118622989 [GUCY1B])
* GUCY1A2 group -> 3',5'-Cyclic GMP

Genes:
* ADRA1A (118615621): alpha-1A adrenergic receptor [K04135]
* ADRA1B (118615824): alpha-1B adrenergic receptor [K04136]
* ADRA1D (118618999): alpha-1D adrenergic receptor [K04137]
* AGT (118640739): angiotensinogen [K09821]
* AGTR1 (118617533): type-1 angiotensin II receptor [K04166]
* EDN1 (118626932): endothelin-1 [K16366]
* EDN2 (118627231): endothelin-2 isoform X1 [K16367]
* EDN3 (118618408): endothelin-3 [K05227]
* EDNRA (118615480): endothelin-1 receptor isoform X1 [K04197]
* AVP (118618882): vasopressin-neurophysin 2-copeptin [K05242]
* AVPR1A (118624192): vasopressin V1a receptor [K04226]
* AVPR1B (118637921): vasopressin V1b receptor [K04227]
* GNAQ (118629502): guanine nucleotide-binding protein G(q) subunit alpha isoform X1 [K04634]
* GNA11 (118615876): guanine nucleotide-binding protein subunit alpha-11 [K04635]
* PLA2G1B (118640229): phospholipase A2 [K01047; EC 3.1.1.4]
* PLA2G3 (118640414): LOW QUALITY PROTEIN: group 3 secretory phospholipase A2 [K01047; EC 3.1.1.4]
* 118626499: group IIE secretory phospholipase A2 [K01047; EC 3.1.1.4]
* 118626618: phospholipase A2 group V-like [K01047; EC 3.1.1.4]
* PLA2G2F (118626821): group IIF secretory phospholipase A2 [K01047; EC 3.1.1.4]
* PLA2G2C (118626975): putative inactive group IIC secretory phospholipase A2 isoform X1 [K01047; EC 3.1.1.4]
* PLA2G2D (118627023): group IID secretory phospholipase A2 [K01047; EC 3.1.1.4]
* 118642127: group 10 secretory phospholipase A2-like [K01047; EC 3.1.1.4]
* PLA2G12B (118632582): group XIIB secretory phospholipase A2-like protein isoform X1 [K01047; EC 3.1.1.4]
* PLA2G12A (118639782): group XIIA secretory phospholipase A2 [K01047; EC 3.1.1.4]
* PLA2G4D (118641275): cytosolic phospholipase A2 delta [K16342; EC 3.1.1.4]
* PLA2G4E (118634813): cytosolic phospholipase A2 epsilon [K16342; EC 3.1.1.4]
* PLA2G4B (118628856): cytosolic phospholipase A2 beta [K16342; EC 3.1.1.4]
* PLA2G4F (118637733): cytosolic phospholipase A2 zeta [K16342; EC 3.1.1.4]
* PLA2G4A (118638018): cytosolic phospholipase A2 isoform X1 [K16342; EC 3.1.1.4]
* PLA2G6 (118623893): 85/88 kDa calcium-independent phospholipase A2 isoform X1 [K16343; EC 3.1.1.4]
* 118626316: cytochrome P450 4A11 [K07425; EC 1.14.14.80]
* KCNU1 (118622320): potassium channel subfamily U member 1 [K05274]
* KCNMB1 (118615298): calcium-activated potassium channel subunit beta-1 [K04937]
* KCNMB2 (118617323): calcium-activated potassium channel subunit beta-2 [K04938]
* KCNMB3 (118616928): calcium-activated potassium channel subunit beta-3 [K04939]
* KCNMB4 (118624366): calcium-activated potassium channel subunit beta-4 [K04941]
* CACNA1C (118624255): voltage-dependent L-type calcium channel subunit alpha-1C isoform X1 [K04850]
* CACNA1D (118632910): voltage-dependent L-type calcium channel subunit alpha-1D [K04851]
* CACNA1F (118635608): LOW QUALITY PROTEIN: voltage-dependent L-type calcium channel subunit alpha-1F [K04853]
* CACNA1S (118640543): voltage-dependent L-type calcium channel subunit alpha-1S [K04857]
* 118640095: calmodulin-like [K02183]
* CALML4 (118640172): LOW QUALITY PROTEIN: calmodulin-like protein 4 [K02183]
* CALM1 (118617946): calmodulin-1 [K02183]
* 118619605: calmodulin-1 [K02183]
* 118627560: calmodulin-like [K02183]
* 118628169: calmodulin-1-like [K02183]
* 118636313: calmodulin-1-like [K02183]
* CALML6 (118643424): calmodulin-like protein 6 [K02183]
* CALM2 (118630484): calmodulin-2 [K02183]
* CALM3 (118638252): calmodulin-3 [K02183]
* 118631897: calmodulin-like protein 3 [K02183]
* MYLK (118617212): myosin light chain kinase, smooth muscle isoform X1 [K00907; EC 2.7.11.18]
* MYLK2 (118618547): myosin light chain kinase 2, skeletal/cardiac muscle [K00907; EC 2.7.11.18]
* MYLK4 (118626541): myosin light chain kinase family member 4 isoform X1 [K00907; EC 2.7.11.18]
* MYLK3 (118639281): myosin light chain kinase 3 [K00907; EC 2.7.11.18]
* MYL6B (118623915): myosin light chain 6B [K12751]
* MYL6 (118623916): myosin light polypeptide 6 isoform X1 [K12751]
* 118631727: myosin light chain 6B-like [K12751]
* MYL9 (118619007): myosin regulatory light polypeptide 9 [K12755]
* MYH11 (118641427): myosin-11 isoform X1 [K10352]
* MYH10 (118635007): LOW QUALITY PROTEIN: myosin-10 [K10352]
* MYH9 (118623305): myosin-9 [K10352]
* MYH14 (118638374): myosin-14 [K10352]
* PLCB1 (118618293): 1-phosphatidylinositol 4,5-bisphosphate phosphodiesterase beta-1 [K05858; EC 3.1.4.11]
* PLCB4 (118618784): 1-phosphatidylinositol 4,5-bisphosphate phosphodiesterase beta-4 [K05858; EC 3.1.4.11]
* PLCB3 (118628278): 1-phosphatidylinositol 4,5-bisphosphate phosphodiesterase beta-3 [K05858; EC 3.1.4.11]
* PLCB2 (118632151): 1-phosphatidylinositol 4,5-bisphosphate phosphodiesterase beta-2 [K05858; EC 3.1.4.11]
* ITPR1 (118632878): inositol 1,4,5-trisphosphate receptor type 1 isoform X1 [K04958]
* ITPR2 (118623451): inositol 1,4,5-trisphosphate receptor type 2 isoform X1 [K04959]
* ITPR3 (118621173): inositol 1,4,5-trisphosphate receptor type 3 [K04960]
* PRKCA (118633872): protein kinase C alpha type isoform X1 [K02677; EC 2.7.11.13]
* PRKCB (118641370): protein kinase C beta type isoform X1 [K19662; EC 2.7.11.13]
* PRKCG (118638191): protein kinase C gamma type [K19663; EC 2.7.11.13]
* PRKCD (118633138): protein kinase C delta type isoform X1 [K06068; EC 2.7.11.13]
* PRKCE (118630650): protein kinase C epsilon type isoform X1 [K18050; EC 2.7.11.13]
* PRKCH (118641335): protein kinase C eta type [K18051; EC 2.7.11.13]
* PRKCQ (118626631): protein kinase C theta type isoform X1 [K18052; EC 2.7.11.13]
* ARAF (118635666): serine/threonine-protein kinase A-Raf isoform X1 [K08845; EC 2.7.11.1]
* BRAF (118619570): serine/threonine-protein kinase B-raf isoform X1 [K04365; EC 2.7.11.1]
* RAF1 (118633343): RAF proto-oncogene serine/threonine-protein kinase isoform X1 [K04366; EC 2.7.11.1]
* MAP2K1 (118628434): dual specificity mitogen-activated protein kinase kinase 1 [K04368; EC 2.7.12.2]
* MAP2K2 (118615385): dual specificity mitogen-activated protein kinase kinase 2 [K04369; EC 2.7.12.2]
* MAPK1 (118640210): mitogen-activated protein kinase 1 [K04371; EC 2.7.11.24]
* MAPK3 (118642307): mitogen-activated protein kinase 3 isoform X1 [K04371; EC 2.7.11.24]
* CALD1 (118619902): caldesmon isoform X1 [K12327]
* ACTA2 (118632300): actin, aortic smooth muscle [K12313]
* ACTG2 (118630680): actin, gamma-enteric smooth muscle [K12315]
* PPP1R14A (118639415): protein phosphatase 1 regulatory subunit 14A [K12328]
* PPP1CA (118627965): serine/threonine-protein phosphatase PP1-alpha catalytic subunit [K06269; EC 3.1.3.16]
* PPP1CB (118630486): serine/threonine-protein phosphatase PP1-beta catalytic subunit isoform X1 [K06269; EC 3.1.3.16]
* PPP1CC (118639818): serine/threonine-protein phosphatase PP1-gamma catalytic subunit isoform X1 [K06269; EC 3.1.3.16]
* PPP1R12A (118623369): protein phosphatase 1 regulatory subunit 12A isoform X1 [K06270]
* PPP1R12B (118640525): protein phosphatase 1 regulatory subunit 12B isoform X1 [K12329]
* PPP1R12C (118639397): protein phosphatase 1 regulatory subunit 12C isoform X1 [K17457]
* GNA12 (118616426): guanine nucleotide-binding protein subunit alpha-12 [K04346]
* GNA13 (118633864): guanine nucleotide-binding protein subunit alpha-13 [K04639]
* ARHGEF12 (118628975): rho guanine nucleotide exchange factor 12 [K07532]
* ARHGEF1 (118638816): rho guanine nucleotide exchange factor 1 isoform X1 [K12330]
* ARHGEF11 (118637282): rho guanine nucleotide exchange factor 11 isoform X1 [K12331]
* RHOA (118632939): transforming protein RhoA [K04513]
* ROCK1 (118618764): rho-associated protein kinase 1 isoform X1 [K04514; EC 2.7.11.39]
* ROCK2 (118630612): rho-associated protein kinase 2 isoform X1 [K17388; EC 2.7.11.39]
* ADORA2A (118640000): adenosine receptor A2a [K04266]
* ADORA2B (118641250): adenosine receptor A2b [K04267]
* PTGIR (118638932): prostacyclin receptor [K04263]
* 118627509: calcitonin gene-related peptide 2-like [K12332]
* 118628627: calcitonin gene-related peptide 2-like [K12332]
* 118628898: LOW QUALITY PROTEIN: calcitonin gene-related peptide 2-like [K12332]
* ADM (118628806): pro-adrenomedullin [K12333]
* ADM2 (118641128): protein ADM2 [K25343]
* CALCRL (118625845): calcitonin gene-related peptide type 1 receptor [K04577]
* RAMP1 (118625547): receptor activity-modifying protein 1 [K08447]
* 118633541: receptor activity-modifying protein 2-like [K08448]
* RAMP2 (118634621): receptor activity-modifying protein 2 isoform X1 [K08448]
* GNAS (118618303): guanine nucleotide-binding protein G(s) subunit alpha isoforms XLas isoform X1 [K04632]
* 118618304: neuroendocrine secretory protein 55-like [K04632]
* ADCY1 (118620164): adenylate cyclase type 1 [K08041; EC 4.6.1.1]
* ADCY2 (118642779): adenylate cyclase type 2 [K08042; EC 4.6.1.1]
* ADCY3 (118630645): adenylate cyclase type 3 [K08043; EC 4.6.1.1]
* ADCY4 (118631458): adenylate cyclase type 4 [K08044; EC 4.6.1.1]
* ADCY5 (118617134): adenylate cyclase type 5 isoform X1 [K08045; EC 4.6.1.1]
* ADCY6 (118623920): adenylate cyclase type 6 isoform X1 [K08046; EC 4.6.1.1]
* ADCY7 (118639510): adenylate cyclase type 7 isoform X1 [K08047; EC 4.6.1.1]
* ADCY8 (118631528): adenylate cyclase type 8 isoform X1 [K08048; EC 4.6.1.1]
* ADCY9 (118642221): adenylate cyclase type 9 [K08049; EC 4.6.1.1]
* PRKACB (118626166): cAMP-dependent protein kinase catalytic subunit beta isoform X1 [K04345; EC 2.7.11.11]
* PRKACA (118615793): cAMP-dependent protein kinase catalytic subunit alpha [K04345; EC 2.7.11.11]
* NPPA (118627116): natriuretic peptides A [K12334]
* NPR1 (118637319): atrial natriuretic peptide receptor 1 [K12323; EC 4.6.1.2]
* NPPC (118625748): C-type natriuretic peptide [K12336]
* NPR2 (118629513): atrial natriuretic peptide receptor 2 isoform X1 [K12324; EC 4.6.1.2]
* PRKG1 (118632751): cGMP-dependent protein kinase 1 isoform X1 [K07376; EC 2.7.11.12]
* IRAG1 (118628193): inositol 1,4,5-triphosphate receptor associated 1 [K12337]
* GUCY1A2 (118628194): guanylate cyclase soluble subunit alpha-2 isoform X1 [K12318; EC 4.6.1.2]
* GUCY1A1 (118615917): guanylate cyclase soluble subunit alpha-1 [K12318; EC 4.6.1.2]
* 118622989: guanylate cyclase soluble subunit beta-2-like isoform X1 [K12319; EC 4.6.1.2]
* GUCY1B1 (118615581): guanylate cyclase soluble subunit beta-1 isoform X1 [K12319; EC 4.6.1.2]

Compounds on the reference map, across all species:
Calcium cation; Diacylglycerol; Adenosine; Arachidonate; Potassium cation; Nitric oxide; L-Noradrenaline; 3',5'-Cyclic AMP; 3',5'-Cyclic GMP; D-myo-Inositol 1,4,5-trisphosphate; Prostaglandin I2; 20-HETE; 5,6-EET; 8,9-EET; 11,12-EET; 14,15-EET

Related pathways:
* Arachidonic acid metabolism; Calcium signaling pathway
